EMBL GEMs Geminicoccus roseus DSM 18922: genome-scale metabolic model of Geminicoccus roseus DSM 18922
Built automatically with CarveMe from the RefSeq genome (Machado et al. 2018, PMID 30192979).

The model has 1852 reactions, 1327 metabolites and 1092 genes. Metabolites by compartment: cytosol 924, periplasm 228, extracellular space 175.
The model file names no subsystems; reactions are grouped by the subsystem or pathway that their identifiers have in BiGG, VMH, KEGG or MetaCyc, so a group may be only a fragment of its pathway.

Subsystems (reactions, genes):
- Exchange and demand reactions: 173, 0
- Transport, Inner Membrane: 135, 121
- Glycerophospholipid metabolism: 126, 22
- Cofactor and Prosthetic Group Biosynthesis: 121, 109
- Alternate Carbon Metabolism: 112, 127
- Cell Envelope Biosynthesis: 111, 50
- Nucleotide Salvage Pathway: 99, 68
- Transport, Outer Membrane Porin: 97, 5
- Transport: 74, 97
- Inorganic Ion Transport and Metabolism: 51, 58
- Membrane Lipid Metabolism: 47, 26
- Lipopolysaccharide Biosynthesis / Recycling: 47, 26
- Arginine and proline metabolism: 38, 39
- Murein Recycling: 30, 20
- Transport, Outer Membrane: 27, 9
- Oxidative Phosphorylation: 26, 38
- PHAs Metabolism: 24, 3
- Purine and Pyrimidine Biosynthesis: 24, 25
- Transport, extracellular: 21, 19
- Reactions with no subsystem: 21, 16
- Glycolysis / Gluconeogenesis: 21, 32
- Methionine Metabolism: 20, 20
- Tyrosine, Tryptophan, and Phenylalanine Metabolism: 20, 27
- Valine, leucine, and isoleucine metabolism: 19, 23
- Lysine metabolism: 16, 11
- Histidine metabolism: 15, 18
- Folate Metabolism: 14, 14
- Pentose phosphate pathway: 14, 22
- Threonine and Lysine Metabolism: 13, 21
- Cysteine Metabolism: 12, 24
- Murein Biosynthesis: 12, 8
- Pyruvate metabolism: 10, 16
- Amino acids and related molecules: 10, 7
- Carbohydrates and related molecules: 10, 6
- Membrane Metabolism: 10, 3
- Citric Acid Cycle: 9, 10
- Alanine and Aspartate Metabolism: 9, 14
- Glycine and Serine Metabolism: 9, 16
- 4 hydroxyphenylacetate catabolism: 8, 8
- Nitrogen metabolism: 7, 8
- Aromatic Compound degradation: 6, 5
- Glutamate metabolism: 6, 9
- Lipids: 5, 1
- Methylglyoxal Metabolism: 5, 10
- Valine, leucine and isoleucine degradation: 5, 2
- Central Metabolism: 5, 7
- Aromatic Compounds Degradation, B Ketoadipate pathway: 4, 3
- Vitamins and Cofactor Biosynthesis: 4, 4
- Nucleotides: 4, 3
- Butanoate metabolism: 4, 4
- Putative Transporters: 4, 1
- Anaplerotic Reactions: 4, 6
- Glycolysis: 3, 4
- Aromatic Acid Breakdown: 3, 5
- Tyrosine metabolism: 3, 2
- Fatty Acid Degradation: 3, 5
- Propanoate metabolism: 3, 4
- Lysine biosynthesis: 3, 2
- Nucleotide Metabolism: 3, 3
- Amino Acid Metabolism: 3, 4
- Glycerolipid metabolism: 3, 6
- ATP-driven transport: 3, 11
- Other Amino Acid Metabolism: 3, 5
- Membrane bioenergetics: 3, 2
- Purine metabolism: 3, 1
- Folate biosynthesis: 3, 1
- Pyrimidine catabolism: 3, 3
- Fatty acid activation: 3, 4
- Fatty Acid Metabolism: 3, 0
- Phosphate and sulfur: 3, 2
- Glyoxylate and dicarboxylate metabolism: 3, 5
- Glycine, serine, alanine, and threonine metabolism: 3, 3
- Mannan Metabolism: 3, 0
- TCA cycle: 2, 3
- Tryptophan metabolism: 2, 5
- Alanine, aspartate and glutamate metabolism: 2, 2
- Glycine, serine and threonine metabolism: 2, 2
- Starch and sucrose metabolism: 2, 2
- Energy Metabolism: 2, 7
- Pyrimidine metabolism: 2, 2
- Riboflavin metabolism: 2, 2
- Fructose and mannose metabolism: 2, 4
- Sulfur metabolism: 2, 1
- Glyoxylate Metabolism: 2, 3
- Glutathione metabolism: 2, 3
- Terpenoid backbone biosynthesis: 2, 2
- Channel-type facilitator: 2, 6
- Mannitol Metabolism: 2, 1
- NAD Metabolism: 2, 3
- Biomass and maintenance functions: 2, 2
- Respiration: 2, 2
- Nucleotides and nucleic acids: 2, 5
- Xylan Metabolism: 2, 1
- Benzoate degradation: 1, 1
- Pyruvate Met: 1, 1
- Purine metabolism (De novo): 1, 2
- Stickland Reaction: 1, 1
- Redox Metabolism: 1, 1
- Cellulose Metabolism: 1, 0
- Other function: 1, 1
- Alternate Carbon and Nitrogen source, Amines and Polyamines Metabolism: 1, 1
- UTP/CTP de novo Synthesis: 1, 1
- Fatty acid synthesis: 1, 0
- Methane metabolism: 1, 7
- One carbon pool by folate: 1, 4
- Calvin cycle/Pentose phosphate pathway: 1, 1
- Polyprenyl Metabolism: 1, 1
- Inositol phosphate metabolism: 1, 2
- 1 2 Propanediol Catabolism: 1, 1
- Inositol Metabolism: 1, 1
- Other: 1, 0
- Vitamin B6 metabolism: 1, 1
- Pyridoxine Metabolism: 1, 1
- Galactose metabolism: 1, 0
- Alternate Carbon source: 1, 0
- Pentose and glucuronate interconversions: 1, 1
- PEP-dependent transporter: 1, 0
- Secondary transporters: 1, 0
- Oxidoreduction of electron transfer metabolites: 1, 1
- SUCC transport: 1, 1
- Cofactor and Prosthetic Group Metabolism: 1, 3
- Thiamine metabolism: 1, 1
- UREA CYCLE: 1, 7
- Transport, ABC system: 1, 5

Biomass reaction Biomass reaction: 0.000215957 10-Formyltetrahydrofolate + 0.497466 L-Alanine + 0.000215957 S-Adenosyl-L-methionine + 0.286451 L-Arginine + 0.233442 L-Asparagine + 0.233442 L-Aspartate + 52.4155 ATP + 0.00504062 Calcium + 0.00504062 Chloride + 0.000557809 Coenzyme A + 9.68419e-05 Co2+ + 0.129292 CTP + 0.000686609 Cu2+ + 0.0886878 L-Cysteine + 0.0253397 DATP + 0.0261638 DCTP + 0.0261638 DGTP + 0.0253397 DTTP + 0.000215957 Flavin adenine dinucleotide oxidized + 0.00650293 Fe2+ + 0.00756142 Fe3+ + 0.254849 L-Glutamine + 0.254849 L-Glutamate + 0.59329 Glycine + 0.208303 GTP + 47.0666 H2O + 0.0917461 L-Histidine + 0.281354 L-Isoleucine + 0.189029 Potassium + 0.436303 L-Leucine + 0.332324 L-Lysine + 0.148832 L-Methionine + 0.00840103 Magnesium + 0.000215957 5,10-Methylenetetrahydrofolate + 0.000669178 Mn2+ + 9.68419e-05 Menaquinol 8 + 0.00177318 Nicotinamide adenine dinucleotide + 0.000432883 Nicotinamide adenine dinucleotide phosphate + 0.179414 L-Phenylalanine + 0.214074 L-Proline + 0.000215957 Pyridoxal 5'-phosphate + 0.000215957 Riboflavin + 0.208977 L-Serine + 0.004201 Sulfate + 0.000215957 5,6,7,8-Tetrahydrofolate + 0.000215957 Thiamine diphosphate + 0.245675 L-Threonine + 0.0550478 L-Tryptophan + 0.133541 L-Tyrosine + 0.0968419 Undecaprenyl-diphospho-N-acetylmuramoyl-(N-acetylglucosamine)-L-ala-D-glu-meso-2,6-diaminopimeloyl-D-ala-D-ala + 0.139553 UTP + 0.409798 L-Valine + 0.000330231 Zinc => 52.2462 ADP + 52.2462 H+ + 52.242 Phosphate + 0.749462 Diphosphate